Organism: Anthoceros agrestis
Source: MapMan bin assignment (PLAZA 5.0)

Genes assigned to this bin (1):
- AagrBONN_evm.TU.Sc2ySwM_117.1579

MapMan bin: Cellular respiration > glycolysis > cytosolic glycolysis > glyceraldehyde 3-phosphate dehydrogenase activities > NADP-dependent glyceraldehyde 3-phosphate dehydrogenase
Identifier: 2.1.1.4.2
Parent bin: Cellular respiration > glycolysis > cytosolic glycolysis > glyceraldehyde 3-phosphate dehydrogenase activities
